Dafachronic acid biosynthesis in Caenorhabditis nigoni

Class: Steroid hormone biosynthesis. Proteins placed by automatic annotation (unreviewed entries).

Member: cholesterol 7-desaturase (EC 1.14.19.21). Genes: Cni-daf-36 (B9Z55_019522, A0A2G5TIR9)
  cholesterol + NADPH + O2 + H(+) = 7-dehydrocholesterol + NADP(+) + 2 H2O [RHEA:45024]
  cholesterol + NADH + O2 + H(+) = 7-dehydrocholesterol + NAD(+) + 2 H2O [RHEA:51644]
